Pathway: Fructose and mannose metabolism - Chroococcidiopsis thermalis
KEGG pathway cthe00051
Organism: Chroococcidiopsis thermalis (Prokaryotes > Bacteria > Cyanobacteriota > Chroococcidiopsis)
Genes are placed on KEGG's reference pathway by orthology. The organism may not use every step.
Class: Metabolism > Carbohydrate metabolism

## GDP-Man biosynthesis, Fru-6P => GDP-Man (module M01000, complete in this genome)
1. D-Fructose 6-phosphate <=> D-Mannose 6-phosphate. D-Mannose 6-phosphate <=> D-Fructose 6-phosphate (R00772, EC 5.3.1.8). Catalysed by mannose-6-phosphate isomerase: Chro_4792, Chro_5171.
2. D-Mannose 6-phosphate <=> D-Mannose 1-phosphate (R01818, EC 5.4.2.8). Catalysed by mannose-1-phosphate guanylyltransferase / phosphomannomutase: Chro_3371.
3. D-Mannose 1-phosphate => GDP-mannose. GTP + D-Mannose 1-phosphate <=> Diphosphate + GDP-mannose (R00885, EC 2.7.7.13). Catalysed by mannose-1-phosphate guanylyltransferase: Chro_2980; mannose-1-phosphate guanylyltransferase: Chro_4457; mannose-1-phosphate guanylyltransferase / phosphomannomutase: Chro_3371.

## GDP-L-Fuc biosynthesis, GDP-Man => GDP-L-Fuc (module M01016, complete in this genome)
1. GDP-mannose => GDP-4-dehydro-6-deoxy-D-mannose. GDP-mannose <=> GDP-4-dehydro-6-deoxy-D-mannose + H2O (R00888, EC 4.2.1.47). Catalysed by GDPmannose 4,6-dehydratase: Chro_2461, Chro_2289, Chro_4635, Chro_3083.
2. GDP-4-dehydro-6-deoxy-D-mannose => GDP-L-fucose. GDP-L-fucose + NADP+ <=> GDP-4-dehydro-6-deoxy-D-mannose + NADPH + H+ (R05692, EC 1.1.1.271). Catalysed by GDP-L-fucose synthase: Chro_3082.

## Further reactions
- D-Fructose => D-Fructose 6-phosphate. ATP + D-Fructose <=> ADP + D-Fructose 6-phosphate (R00760, EC 2.7.1.4). Catalysed by fructokinase: Chro_2105.
- D-Fructose 6-phosphate => D-Fructose 1,6-bisphosphate. ATP + D-Fructose 6-phosphate <=> ADP + D-Fructose 1,6-bisphosphate (R00756, EC 2.7.1.11). Catalysed by ATP-dependent phosphofructokinase / diphosphate-dependent phosphofructokinase: Chro_4407, Chro_2782.
- D-Fructose 1,6-bisphosphate => D-Fructose 6-phosphate. D-Fructose 1,6-bisphosphate + H2O <=> D-Fructose 6-phosphate + Orthophosphate (R00762, EC 3.1.3.11). Catalysed by fructose-1,6-bisphosphatase I: Chro_0757; fructose-1,6-bisphosphatase II / sedoheptulose-1,7-bisphosphatase: Chro_5405.
- D-Fructose 6-phosphate <=> D-Fructose 1,6-bisphosphate. Diphosphate + D-Fructose 6-phosphate <=> Orthophosphate + D-Fructose 1,6-bisphosphate (R00764, EC 2.7.1.90). Catalysed by ATP-dependent phosphofructokinase / diphosphate-dependent phosphofructokinase: Chro_4407, Chro_2782.
- D-Fructose 1,6-bisphosphate <=> D-Glyceraldehyde 3-phosphate. D-Fructose 1,6-bisphosphate <=> Glycerone phosphate + D-Glyceraldehyde 3-phosphate (R01068, EC 4.1.2.13). Catalysed by fructose-bisphosphate aldolase, class II: Chro_4878; fructose-bisphosphate aldolase, class I: Chro_5230.
- D-Glyceraldehyde 3-phosphate <=> Glycerone phosphate (R01015, EC 5.3.1.1). Catalysed by triosephosphate isomerase (TIM): Chro_2958.
- D-Fructose 1-phosphate <=> Glycerone phosphate + D-Glyceraldehyde (R02568, EC 4.1.2.13). Catalysed by fructose-bisphosphate aldolase, class II: Chro_4878; fructose-bisphosphate aldolase, class I: Chro_5230.
- GDP-mannose => GDP-D-mannuronate. GDP-mannose + H2O + 2 NAD+ <=> GDP-D-mannuronate + 2 NADH + 2 H+ (R00880, EC 1.1.1.132). Catalysed by GDP-mannose 6-dehydrogenase: Chro_0719.
- 1,4-beta-D-Mannan => D-Mannose. 1,4-beta-D-Mannan + (n-1) H2O <=> n D-Mannose (R01332, EC 3.2.1.78). Catalysed by mannan endo-1,4-beta-mannosidase: Chro_1659; mannan endo-1,4-beta-mannosidase: Chro_2951.
- 2-Dehydro-3-deoxy-L-rhamnonate => 2,4-Diketo-3-deoxy-L-fuconate. 2-Dehydro-3-deoxy-L-rhamnonate + NAD+ <=> 2,4-Diketo-3-deoxy-L-fuconate + NADH + H+ (R11339, EC 1.1.1.401). Catalysed by 2-dehydro-3-deoxy-L-rhamnonate dehydrogenase (NAD+): Chro_4734.
- D-Sorbitol <=> D-Fructose. D-Sorbitol + NAD+ <=> D-Fructose + NADH + H+ (R00875, EC 1.1.1.14). Catalysed by L-iditol 2-dehydrogenase: Chro_1904, Chro_2866.
- Mannitol <=> D-Fructose. Mannitol + NAD+ <=> D-Fructose + NADH + H+ (R00868, EC 1.1.1.67). Catalysed by mannitol 2-dehydrogenase: Chro_4739.
- D-Mannitol 1-phosphate <=> Mannitol. D-Mannitol 1-phosphate + H2O <=> Mannitol + Orthophosphate (R02167, EC 3.1.3.22). Catalysed by mannitol-1-/sugar-/sorbitol-6-phosphatase: Chro_3582.

## Modules complete in this genome
- GDP-L-Fuc biosynthesis, GDP-Man => GDP-L-Fuc (M01016)
- GDP-Man biosynthesis, Fru-6P => GDP-Man (M01000)
